Reproductive structure development

Organism: Brassica rapa
Source: Plant Reactome R-BRA-9031669; GO: reproductive structure development (GO:0048608)

Inferred computationally, by protein orthology, from the curated rice pathway; names of forms and residue numbers follow that pathway's proteins.

Part of: Growth and developmental processes
Contains the pathways:
- Reproductive meristem phase change
- Flower development
- Inflorescence development
- Anther and pollen development
- Seed development

Genes (sub-pathways included) (221): A01g510400.1_BraROA, A01p001470.1_BraROA, A01p002270.1_BraROA, A01p008180.1_BraROA, A01p008320.1_BraROA, A01p009330.1_BraROA, A01p009740.1_BraROA, A01p010550.1_BraROA, A01p011390.1_BraROA, A01p015750.1_BraROA, A01p016770.1_BraROA, A01p035550.1_BraROA, A01p041350.1_BraROA, A01p046270.1_BraROA, A01p048480.1_BraROA, A01p049260.1_BraROA, A01p049650.1_BraROA, A01p050750.1_BraROA, A01p053450.1_BraROA, A01p055240.1_BraROA, A01p057640.1_BraROA, A01p059530.1_BraROA, A01p059580.1_BraROA, A02g512050.1_BraROA, A02p002270.1_BraROA, A02p004000.1_BraROA, A02p006970.1_BraROA, A02p007970.1_BraROA, A02p009180.1_BraROA, A02p010290.1_BraROA, A02p014190.1_BraROA, A02p015960.1_BraROA, A02p018750.1_BraROA, A02p026720.1_BraROA, A02p030630.1_BraROA, A02p034110.1_BraROA, A02p045890.1_BraROA, A02p049110.1_BraROA, A02p049730.1_BraROA, A02p054290.1_BraROA, A02p056750.1_BraROA, A02p057460.1_BraROA, A03g505180.1_BraROA, A03g505450.1_BraROA, A03p003640.1_BraROA, A03p004690.1_BraROA, A03p013400.1_BraROA, A03p014930.1_BraROA, A03p019240.1_BraROA, A03p019470.1_BraROA, A03p024400.1_BraROA, A03p027400.1_BraROA, A03p028580.1_BraROA, A03p028920.1_BraROA, A03p029790.1_BraROA, A03p032110.1_BraROA, A03p032160.1_BraROA, A03p034780.1_BraROA, A03p042190.1_BraROA, A03p042730.1_BraROA, A03p045040.1_BraROA, A03p051260.1_BraROA, A03p054490.1_BraROA, A03p055060.1_BraROA, A03p061530.1_BraROA, A03p064420.1_BraROA, A03p064600.1_BraROA, A03p070730.1_BraROA, A03p071810.1_BraROA, A04p000490.1_BraROA, A04p003190.1_BraROA, A04p014030.1_BraROA, A04p015440.1_BraROA, A04p021550.1_BraROA, A04p026050.1_BraROA, A04p029170.1_BraROA, A04p029650.1_BraROA, A04p030800.1_BraROA, A04p031620.1_BraROA, A04p031670.1_BraROA, A04p033200.1_BraROA, A05g509480.1_BraROA, A05p004330.1_BraROA, A05p007810.1_BraROA, A05p011050.1_BraROA, A05p013400.1_BraROA, A05p013450.1_BraROA, A05p013620.1_BraROA, A05p013950.1_BraROA, A05p014520.1_BraROA, A05p016790.1_BraROA, A05p022750.1_BraROA, A05p032800.1_BraROA, A05p034570.1_BraROA, A05p038040.1_BraROA, A05p038880.1_BraROA, A05p041960.1_BraROA, A05p042390.1_BraROA, A05p042540.1_BraROA, A05p042780.1_BraROA, A05p046970.1_BraROA, A05p047510.1_BraROA, A05p052480.1_BraROA, A05p054970.1_BraROA, A05p055070.1_BraROA, A06p001730.1_BraROA, A06p002640.1_BraROA, A06p002790.1_BraROA, A06p008270.1_BraROA, A06p009490.1_BraROA, A06p010970.1_BraROA, A06p013200.1_BraROA, A06p015090.1_BraROA, A06p016700.1_BraROA, A06p016870.1_BraROA, A06p017600.1_BraROA, A06p021330.1_BraROA, A06p034160.1_BraROA, A06p035060.1_BraROA, A06p035420.1_BraROA, A06p039560.1_BraROA, A06p040520.1_BraROA, A06p042730.1_BraROA, A06p045040.1_BraROA, A06p045930.1_BraROA, A06p046050.1_BraROA, A06p047440.1_BraROA, A06p048380.1_BraROA, A06p054630.1_BraROA, A06p055620.1_BraROA, A06p057030.1_BraROA, A06p057080.1_BraROA, A06p057580.1_BraROA, A07p010300.1_BraROA, A07p011630.1_BraROA, A07p019270.1_BraROA, A07p021650.1_BraROA, A07p024640.1_BraROA, A07p024870.1_BraROA, A07p025640.1_BraROA, A07p030310.1_BraROA, A07p032570.1_BraROA, A07p033120.1_BraROA, A07p035720.1_BraROA, A07p037720.1_BraROA, A07p040160.1_BraROA, A07p043480.1_BraROA, A07p044240.1_BraROA, A07p044370.1_BraROA, A07p046530.1_BraROA, A07p047810.1_BraROA, A07p048020.1_BraROA, A07p050930.1_BraROA, A08g510210.1_BraROA, A08p003050.1_BraROA, A08p003150.1_BraROA, A08p003850.1_BraROA, A08p007200.1_BraROA, A08p016900.1_BraROA, A08p018960.1_BraROA, A08p019960.1_BraROA, A08p020440.1_BraROA, A08p026730.1_BraROA, A08p027190.1_BraROA, A08p032630.1_BraROA, A08p036630.1_BraROA, A08p036710.1_BraROA, A08p036930.1_BraROA, A08p038220.1_BraROA, A08p038420.1_BraROA, A08p038520.1_BraROA, A08p039360.1_BraROA, A08p041250.1_BraROA, A08p041900.1_BraROA, A08p043870.1_BraROA, A08p045780.1_BraROA, A08p045870.1_BraROA, A09g500220.1_BraROA, A09g518570.1_BraROA, A09g518840.1_BraROA, A09p002510.1_BraROA, A09p005170.1_BraROA, A09p005240.1_BraROA, A09p008170.1_BraROA, A09p009960.1_BraROA, A09p015120.1_BraROA, A09p017740.1_BraROA, A09p024210.1_BraROA, A09p025170.1_BraROA, A09p046980.1_BraROA, A09p049790.1_BraROA, A09p053540.1_BraROA, A09p064220.1_BraROA, A09p064620.1_BraROA, A09p068170.1_BraROA, A09p073040.1_BraROA, A09p073860.1_BraROA, A09p078330.1_BraROA, A09p079010.1_BraROA, A09p079970.1_BraROA, A09p081400.1_BraROA, A09p081950.1_BraROA, A09p082180.1_BraROA, A10g506760.1_BraROA, A10p002060.1_BraROA, A10p002920.1_BraROA, A10p003270.1_BraROA, A10p007820.1_BraROA, A10p013340.1_BraROA, A10p014300.1_BraROA, A10p017870.1_BraROA, A10p022800.1_BraROA, A10p024580.1_BraROA, A10p025320.1_BraROA, A10p025730.1_BraROA, A10p026840.1_BraROA, A10p029890.1_BraROA, A10p029900.1_BraROA, A10p037160.1_BraROA, A10p039660.1_BraROA, A10p039750.1_BraROA